L-lysine degradation via saccharopine pathway in Mitosporidium daphniae

Class: Amino-acid degradation. Proteins placed by automatic annotation (unreviewed entries).

Other members. Genes: DI09_23p70 (A0A098VSI0)
